Gluconeogenesis in Calditerrivibrio nitroreducens DSM 19672

Genome GCF_000183405.1 (Deferribacterota); 4 of 6 orthologous groups present.

- PpsA, Phosphoenolpyruvate synthase/pyruvate phosphate dikinase (COG0574; EC 2.7.9.1;EC 2.7.9.2): CALNI_RS10070 (WP_013452090.1, 863 aa), CALNI_RS10405 (WP_013452158.1, 873 aa)
- PckA, Phosphoenolpyruvate carboxykinase, ATP-dependent (COG1866; EC 4.1.1.49): CALNI_RS04145 (WP_013450953.1, 531 aa)
- Fbp, Fructose-1,6-bisphosphatase (COG0158; EC 3.1.3.11): CALNI_RS06985 (WP_013451505.1, 333 aa)
- SuhB, Archaeal fructose-1,6-bisphosphatase (COG0483; EC 3.1.3.11): CALNI_RS06365 (WP_013451390.1, 254 aa)
Not found in this genome: PckG (COG1274), FbpC (COG3855)
